7,8-dihydroneopterin triphosphate biosynthesis in Enterobius vermicularis

Class: Cofactor biosynthesis. Proteins placed by automatic annotation (unreviewed entries).

Sub-pathway: 7,8-dihydroneopterin triphosphate from GTP
Step 1 of 1: GTP cyclohydrolase I (EC 3.5.4.16). Genes: EVEC_LOCUS11378 (A0A0N4VMI0)
  GTP + H2O = 7,8-dihydroneopterin 3'-triphosphate + formate + H(+) [RHEA:17473]
